KEGG_MAGNESIUM_CHELATASE_SUBUNIT_I
Populus trichocarpa, PlantGSEA

magnesium chelatase subunit I

Genes (2):
- Potri.011G063400
- Potri.004G053400
